Gluconeogenesis in Sporomusa malonica

Class: Carbohydrate biosynthesis. Proteins placed by automatic annotation (unreviewed entries).

Member: glucose-6-phosphate isomerase (EC 5.3.1.9). Genes: pgi (SAMN04488500_102156, A0A1W1YTP6)
  alpha-D-glucose 6-phosphate = beta-D-fructose 6-phosphate [RHEA:11816]
Member: triose-phosphate isomerase (EC 5.3.1.1). Genes: tpiA (SAMN04488500_102303, A0A1W1YYG0)
  D-glyceraldehyde 3-phosphate = dihydroxyacetone phosphate [RHEA:18585]
Member: phosphoenolpyruvate carboxykinase (ATP) (EC 4.1.1.49). Genes: pckA (SAMN04488500_11712, A0A1W2DPS6)
  oxaloacetate + ATP = phosphoenolpyruvate + ADP + CO2 [RHEA:18617]
Member: L-serine ammonia-lyase (EC 4.3.1.17). Genes: SAMN04488500_11052 (A0A1W2CBG3)
  L-serine = pyruvate + NH4(+) [RHEA:19169]
